# Rnf115
Organism: Mus musculus (translated from human by orthology)
Identifier: Q9D0C1
Protein name: E3 ubiquitin-protein ligase RNF115

Regulation collected from pathway and interaction resources:
1. Ar (Androgen receptor) regulates transcription of Rnf115 [HTRIdb; PMID 20610535]
2. Foxp3 (Forkhead box protein P3) regulates transcription of Rnf115 [HTRIdb; PMID 20554955]
3. Binding partners, no direction known: Ubc [HINT, Lit-BM-17; PMID 17462600, 18819927]; Ube2d1 [HuRI, IntAct, SPIKE; PMID 19690564, 25416956, 31515488, 32296183]; Ube2d2 [HINT, HuRI, IntAct, Lit-BM-17, SPIKE; PMID 18819927, 23418353, 33139700, 35343654, 19690564, 32296183]; Ube2d3 [HuRI, IntAct, SPIKE; PMID 19690564, 25416956, 32296183]; Ube2e3 [HuRI, IntAct, SPIKE; PMID 19690564, 32296183]; Ube2i [BioGRID, HINT; PMID 28122985, 18819927]